A KEGG organism pathway
Organism: Monodelphis domestica (gray short-tailed opossum) (Eukaryotes > Animals > Mammals > Didelphimorphia)
Derived from the reference map by orthology, which does not show that the pathway is active here.

Interactions and regulation (reference wiring, genes placed by orthology)
  CDX2 induces expression of CDH17, REG4/103106015 [REG4] and ABCB1/100027271 [ABCB1].
  CDX2 represses expression of SHH.
  WNT1 group (WNT1, WNT2, WNT2B, WNT3, WNT3A, WNT4, WNT5A, WNT5B, WNT6, WNT7B, WNT7A, WNT8A, WNT8B, WNT9B, WNT9A, WNT10A, WNT11, WNT16) activates the complex of LRP5/LRP6/LRP5L + FZD7 group (FZD7, FZD1, FZD2, FZD3, FZD4, FZD5, FZD8, FZD6, FZD10, FZD9).
  FZD7 group activates DVL1/DVL3/DVL2.
  DVL1/DVL3/DVL2 binds FRAT2.
  DVL1/DVL3/DVL2 inhibits GSK3B.
  The complex of AXIN1/AXIN2 + APC/APC2 + GSK3B inhibits the complex of CSNK1A1/100012818 [CSNK1A]/100619142 [CSNK1A] + CTNNB1 by phosphorylation.
  CTNNB1 activates TCF7 group (TCF7, TCF7L1, TCF7L2, LEF1).
  TCF7 group induces expression of MYC and CCND1.
  Retinoate/9-cis-Retinoic acid activates the complex of RARB + RXRA/RXRB/RXRG (this link is lost in the disease state).
  TP53 has lost its interaction with CDKN1A, GADD45G/GADD45B/GADD45A, BAX, BAK1, DDB2/100021792 [DDB2] and POLK.
  EGF activates the complex of ERBB2 + EGFR.
  The complex of ERBB2 + EGFR activates SHC1/SHC3/SHC4 and PIK3CA group (PIK3CA, PIK3CB, PIK3CD, PIK3R5, PIK3R1, PIK3R2, PIK3R3).
  SHC1/SHC3/SHC4 activates GRB2.
  GRB2 activates SOS2/SOS1.
  SOS2/SOS1 activates HRAS group (HRAS, KRAS, NRAS, 100022523 [NRAS]).
  HRAS group activates ARAF/BRAF/RAF1.
  ARAF/BRAF/RAF1 activates MAP2K1/MAP2K2 by phosphorylation.
  MAP2K1/MAP2K2 activates MAPK3/MAPK1 by phosphorylation.
  PIK3CA group activates Phosphatidylinositol-3,4,5-trisphosphate.
  Phosphatidylinositol-3,4,5-trisphosphate activates AKT2/AKT1/AKT3.
  AKT2/AKT1/AKT3 indirectly activates MTOR.
  AKT2/AKT1/AKT3 inhibits TP53 by phosphorylation.
  TP53 inhibits BCL2.
  MTOR activates RPS6KB1/RPS6KB2/100011566 [RPS6KB].
  TERT activates DNA.
  TGFB1/TGFB2/TGFB3 activates the complex of TGFBR1 + TGFBR2.
  The complex of TGFBR1 + TGFBR2 has lost its interaction with SMAD2/SMAD3.
  SMAD2/SMAD3 binds SMAD4.
  SMAD2/SMAD3 induces expression of CDKN2B and CDKN1A (this link is lost in the disease state).
  CDKN1B inhibits CCNE1/CCNE2/100030421 [CCNE] (this link is lost in the disease state).
  CCNE1/CCNE2/100030421 [CCNE] phosphorylates RB1.
  RB1 dissociates from E2F1/E2F2/E2F3.
  CDH1 binds CTNNA3/CTNNA2/CTNNA1 and JUP.
  CDH1 binds CTNNB1 (missing interaction).
  HGF activates MET.
  MET activates GRB2 and GAB1.
  GAB1 activates PIK3CA group.
  AKT2/AKT1/AKT3 inhibits GSK3B.
  FGF1 group (FGF1, FGF2, FGF16, FGF10, FGF5, FGF6, FGF4, FGF3, FGF20, FGF8, FGF9, FGF22, FGF7, FGF17, FGF18, FGF19, FGF23) activates FGFR2.
  FGFR2 activates GRB2 and GAB1.
  TERT activates DNA.
  TP53 induces expression of CDKN1A, GADD45G/GADD45B/GADD45A, BAX, BAK1, DDB2/100021792 [DDB2] and POLK (this link is lost in the disease state).

Genes
  WNT2 (100011991): Wnt family member 2 [K00182]
  WNT2B (100033140): Wnt family member 2B [K00182]
  WNT3 (100024702): Wnt family member 3 [K00312]
  WNT3A (100025651): Wnt family member 3A [K00312]
  WNT4 (100026048): Wnt family member 4 [K00408]
  WNT5A (100012859): Wnt family member 5A [K00444]
  WNT5B (100021212): Wnt family member 5B [K00444]
  WNT6 (100010861): Wnt family member 6 [K00445]
  WNT7B (100014091): Wnt family member 7B [K00572]
  WNT7A (100028905): Wnt family member 7A [K00572]
  WNT8A (100024816): Wnt family member 8A [K00714]
  WNT8B (100027787): Wnt family member 8B [K00714]
  PIK3CA (100010412): phosphatidylinositol-4,5-bisphosphate 3-kinase catalytic subunit alpha [K00922; EC 2.7.1.153]
  PIK3CB (100017332): phosphatidylinositol-4,5-bisphosphate 3-kinase catalytic subunit beta [K00922; EC 2.7.1.153]
  PIK3CD (100024769): phosphatidylinositol-4,5-bisphosphate 3-kinase catalytic subunit delta [K00922; EC 2.7.1.153]
  WNT9B (100024657): Wnt family member 9B [K01064]
  WNT9A (100025627): Wnt family member 9A [K01064]
  WNT10A (100010973): Wnt family member 10A [K01357]
  WNT11 (100028529): Wnt family member 11 [K01384]
  WNT16 (100012964): Wnt family member 16 [K01558]
  APC (100013592): APC, WNT signaling pathway regulator [K02085]
  APC2 (100020785): APC2, WNT signaling pathway regulator [K02085]
  CTNNB1 (100022896): catenin beta 1 [K02105]
  AXIN1 (100016298): axin 1 [K02157]
  BAX (100030412): BCL2 associated X, apoptosis regulator [K02159]
  BCL2 (100016570): BCL2, apoptosis regulator [K02161]
  FZD2 (100023490): frizzled class receptor 2 [K02235]
  FZD3 (100030835): frizzled class receptor 3 [K02329]
  DVL1 (100010047): dishevelled segment polarity protein 1 [K02353]
  DVL3 (100022768): dishevelled segment polarity protein 3 [K02353]
  DVL2 (100617787): dishevelled segment polarity protein 2 [K02353]
  FZD4 (100025855): frizzled class receptor 4 [K02354]
  FZD5 (100016198): frizzled class receptor 5 [K02375]
  FZD8 (100018016): frizzled class receptor 8 [K02375]
  FZD6 (100023959): frizzled class receptor 6 [K02376]
  FZD7 (100019281): frizzled class receptor 7 [K02432]
  FZD1 (100027981): frizzled class receptor 1 [K02432]
  TCF7 (100017589): transcription factor 7 (T-cell specific, HMG-box) [K02620]
  PIK3R5 (100012464): phosphoinositide-3-kinase regulatory subunit 5 [K02649]
  PIK3R1 (100019317): phosphoinositide-3-kinase regulatory subunit 1 [K02649]
  PIK3R2 (100032726): phosphoinositide-3-kinase regulatory subunit 2 [K02649]
  PIK3R3 (100616957): phosphoinositide-3-kinase regulatory subunit 3 [K02649]
  HRAS (100032921): HRas proto-oncogene, GTPase [K02833]
  FZD10 (100028967): frizzled class receptor 10 [K02842]
  FZD9 (100029447): frizzled class receptor 9 [K02842]
  LRP5 (100012147): LDL receptor related protein 5 [K03068]
  LRP6 (100018443): LDL receptor related protein 6 [K03068]
  LRP5L (100022502): LDL receptor related protein 5 like [K03068]
  GSK3B (100012447): glycogen synthase kinase 3 beta [K03083; EC 2.7.11.26]
  FRAT2 (100022170): FRAT2, WNT signaling pathway regulator [K03096]
  SOS2 (100029256): SOS Ras/Rho guanine nucleotide exchange factor 2 [K03099]
  SOS1 (100618058): SOS Ras/Rac guanine nucleotide exchange factor 1 [K03099]
  WNT1 (100032741): Wnt family member 1 [K03209]
  POLK (100014509): DNA polymerase kappa [K03511; EC 2.7.7.7]
  EGF (100619143): epidermal growth factor [K04357]
  FGF16 (100012499): fibroblast growth factor 16 [K04358]
  FGF10 (100012692): fibroblast growth factor 10 [K04358]
  FGF5 (100014690): fibroblast growth factor 5 [K04358]
  FGF6 (100019563): fibroblast growth factor 6 [K04358]
  FGF4 (100021631): fibroblast growth factor 4 [K04358]
  FGF3 (100021692): fibroblast growth factor 3 [K04358]
  FGF20 (100021885): fibroblast growth factor 20 [K04358]
  FGF8 (100023400): fibroblast growth factor 8 [K04358]
  FGF9 (100023928): fibroblast growth factor 9 [K04358]
  FGF22 (100024639): fibroblast growth factor 22 [K04358]
  FGF7 (100025923): fibroblast growth factor 7 [K04358]
  FGF17 (100030474): fibroblast growth factor 17 [K04358]
  FGF18 (100031074): fibroblast growth factor 18 [K04358]
  EGFR (100029625): epidermal growth factor receptor [K04361; EC 2.7.10.1]
  GRB2 (100022894): growth factor receptor bound protein 2 [K04364]
  BRAF (100024057): B-Raf proto-oncogene, serine/threonine kinase [K04365; EC 2.7.11.1]
  RAF1 (100015410): Raf-1 proto-oncogene, serine/threonine kinase [K04366; EC 2.7.11.1]
  MAP2K1 (100018410): mitogen-activated protein kinase kinase 1 [K04368; EC 2.7.12.2]
  MAP2K2 (100018044): mitogen-activated protein kinase kinase 2 [K04369; EC 2.7.12.2]
  MAPK3 (100012916): mitogen-activated protein kinase 3 [K04371; EC 2.7.11.24]
  MAPK1 (100028096): mitogen-activated protein kinase 1 [K04371; EC 2.7.11.24]
  MYC (100032344): v-myc avian myelocytomatosis viral oncogene homolog [K04377]
  AXIN2 (100024610): axin 2 [K04385]
  TGFBR2 (100031897): transforming growth factor beta receptor 2 [K04388; EC 2.7.11.30]
  GADD45G (100010225): growth arrest and DNA damage inducible gamma [K04402]
  GADD45B (100014651): growth arrest and DNA damage inducible beta [K04402]
  GADD45A (100016952): growth arrest and DNA damage inducible alpha [K04402]
  TP53 (497248): tumor protein p53 [K04451]
  AKT2 (100014564): AKT serine/threonine kinase 2 [K04456; EC 2.7.11.1]
  AKT1 (100019947): AKT serine/threonine kinase 1 [K04456; EC 2.7.11.1]
  AKT3 (100027373): AKT serine/threonine kinase 3 [K04456; EC 2.7.11.1]
  TCF7L1 (100030368): transcription factor 7 like 1 [K04490]
  TCF7L2 (100021451): transcription factor 7 like 2 [K04491]
  LEF1 (100011783): lymphoid enhancer binding factor 1 [K04492]
  SMAD2 (100014493): SMAD family member 2 [K04500]
  SMAD3 (100018703): SMAD family member 3 [K04500, K23605]
  SMAD4 (100010143): SMAD family member 4 [K04501]
  CCND1 (100013257): cyclin D1 [K04503]
  TGFBR1 (100011507): transforming growth factor beta receptor 1 [K04674; EC 2.7.11.30]
  CDKN2B (100021947): cyclin dependent kinase inhibitor 2B [K04685]
  RPS6KB1 (100010269): ribosomal protein S6 kinase B1 [K04688; EC 2.7.11.1]
  100011566: ribosomal protein S6 kinase beta-1-like [K04688; EC 2.7.11.1]
  RPS6KB2 (100014573): ribosomal protein S6 kinase B2 [K04688; EC 2.7.11.1]
  ERBB2 (100017172): erb-b2 receptor tyrosine kinase 2 [K05083; EC 2.7.10.1]
  FGFR2 (100025727): fibroblast growth factor receptor 2 [K05093; EC 2.7.10.1]
  MET (100013788): MET proto-oncogene, receptor tyrosine kinase [K05099; EC 2.7.10.1]
  HGF (100016122): hepatocyte growth factor [K05460]
  100027271: multidrug resistance protein 1-like [K05658; EC 7.6.2.2]
  ABCB1 (100027288): multidrug resistance protein 1 [K05658; EC 7.6.2.2]
  CDH1 (100027800): cadherin 1 [K05689]
  CTNNA3 (100010936): catenin alpha 3 [K05691]
  CTNNA2 (100019630): catenin alpha 2 [K05691]
  CTNNA1 (100020276): catenin alpha 1 [K05691]
  SHC1 (100016090): SHC adaptor protein 1 [K06279]
  SHC3 (100024603): SHC adaptor protein 3 [K06279, K17448]
  SHC4 (100031128): SHC adaptor protein 4 [K06279, K17449]
  RB1 (100022630): RB transcriptional corepressor 1 [K06618]
  E2F3 (100017977): E2F transcription factor 3 [K06620]
  CDKN1B (100014923): cyclin dependent kinase inhibitor 1B [K06624]
  CDKN1A (100029103): cyclin dependent kinase inhibitor 1A [K06625]
  CCNE1 (100014623): cyclin E1 [K06626]
  CCNE2 (100022654): cyclin E2 [K06626]
  100030421: G1/S-specific cyclin-E2-like [K06626]
  CDH17 (100029770): cadherin 17, LI cadherin [K06811]
  MTOR (100619675): mechanistic target of rapamycin [K07203; EC 2.7.11.1]
  KRAS (554186): KRAS proto-oncogene, GTPase [K07827]
  100022523: GTPase NRas-like [K07828]
  NRAS (554197): neuroblastoma RAS viral oncogene homolog [K07828]
  RXRA (100019466): retinoid X receptor alpha [K08524]
  RXRB (100027006): retinoid X receptor beta [K08525]
  RXRG (100016615): retinoid X receptor gamma [K08526]
  RARB (100024675): retinoic acid receptor beta [K08528]
  MLH1 (100011682): mutL homolog 1 [K08734]
  ARAF (100017615): A-Raf proto-oncogene, serine/threonine kinase [K08845; EC 2.7.11.1]
  100012818: casein kinase I-like [K08957; EC 2.7.11.1]
  CSNK1A1 (100023890): casein kinase 1 alpha 1 [K08957; EC 2.7.11.1]
  100619142: casein kinase I-like [K08957; EC 2.7.11.1]
  E2F2 (100009746): E2F transcription factor 2 [K09389]
  GAB1 (100019200): GRB2 associated binding protein 1 [K09593]
  JUP (100012969): junction plakoglobin [K10056]
  DDB2 (100016157): damage specific DNA binding protein 2 [K10140]
  100021792: DNA damage-binding protein 2-like [K10140]
  TERT (103104146): telomerase reverse transcriptase [K11126; EC 2.7.7.49]
  SHH (100016531): sonic hedgehog [K11988]
  TGFB1 (100019183): transforming growth factor beta 1 [K13375]
  TGFB2 (100017548): transforming growth factor beta 2 [K13376]
  TGFB3 (100017937): transforming growth factor beta 3 [K13377]
  BAK1 (100027503): BCL2 antagonist/killer 1 [K14021]
  E2F1 (100032280): E2F transcription factor 1 [K17454]
  FGF1 (100023197): fibroblast growth factor 1 [K18496]
  FGF2 (619384): fibroblast growth factor 2 [K18497]
  CDX2 (100019885): caudal type homeobox 2 [K22234]
  REG4 (100011384): regenerating family member 4 [K22244]
  103106015: struthiocalcin-1-like [K22244]
  FGF23 (100019656): fibroblast growth factor 23 [K22428]
  FGF19 (100021575): fibroblast growth factor 19 [K22603]

This pathway is Gastric cancer - Monodelphis domestica (gray short-tailed opossum).
KEGG pathway mdo05226
Class: Human Diseases > Cancer: specific types
